Gut microbiome atlas model msp_0969: Pentose phosphate pathway
Organism: Olsenella provencensis (metagenomic species pangenome msp_0969)
12 reactions.
The model file names no subsystems; reactions are grouped by the subsystem or pathway that their identifiers have in BiGG, VMH, KEGG or MetaCyc, so a group may be only a fragment of its pathway.

reaction | equation | compartment | EC | gene rule | PMID
rxn00772: ATP:D-ribose 5-phosphotransferase | ATP + D-Ribose => ADP + ribose-5-phosphate | cytosol | 2.7.1.15 | - | -
rxn00770: ATP:D-ribose-5-phosphate pyrophosphotransferase | ATP + ribose-5-phosphate => AMP + PRPP | cytosol | 2.7.6.1 | - | -
rxn00777: D-Ribose-5-phosphate ketol-isomerase | ribose-5-phosphate <=> D-Ribulose5-phosphate | cytosol | 5.3.1.6 | - | -
rxn01116: D-Ribulose-5-phosphate 3-epimerase | D-Ribulose5-phosphate <=> D-Xylulose5-phosphate | cytosol | 5.1.3.1 | - | -
rxn00778: D-Ribose 1,5-phosphomutase | Ribose 1-phosphate <=> ribose-5-phosphate | cytosol | 5.4.2.2, 5.4.2.7 | - | -
rxn00784: 2-Deoxy-D-ribose-5-phosphate acetaldehyde-lyase | deoxyribose-5-phosphate <=> Acetaldehyde + Glyceraldehyde3-phosphate | cytosol | 4.1.2.4 | - | -
rxn01200: Sedoheptulose-7-phosphate:D-glyceraldehyde-3-phosphate | Glyceraldehyde3-phosphate + Sedoheptulose7-phosphate => ribose-5-phosphate + D-Xylulose5-phosphate | cytosol | 2.2.1.1 | - | -
rxn01333: Sedoheptulose-7-phosphate:D-glyceraldehyde-3-phosphate | Glyceraldehyde3-phosphate + Sedoheptulose7-phosphate <=> D-fructose-6-phosphate + D-Erythrose4-phosphate | cytosol | 2.2.1.2 | - | -
rxn03884: 2-dehydro-3-deoxy-D-gluconate-6-phosphate | 2-Keto-3-deoxy-6-phosphogluconate <=> Pyruvate + Glyceraldehyde3-phosphate | cytosol | 4.1.2.14 | - | -
rxn01123: ATP:2-dehydro-3-deoxy-D-gluconate 6-phosphotransferase | ATP + 2-keto-3-deoxygluconate => ADP + 2-Keto-3-deoxy-6-phosphogluconate | cytosol | 2.7.1.45 | - | -
rxn01987: Deoxyribokinase | ADP + deoxyribose-5-phosphate <=> ATP + Thyminose | cytosol | 2.7.1.15 | - | -
rxn08647: glycerate kinase | ATP + Glycerate => ADP + 2-Phospho-D-glycerate | cytosol | 2.7.1.31 | - | -